EMBL GEMs Bellilinea caldifistulae GOMI 1: Purine metabolism
Organism: Bellilinea caldifistulae GOMI 1
3 reactions and 3 genes.
The model file names no subsystems; reactions are grouped by the subsystem or pathway that their identifiers have in BiGG, VMH, KEGG or MetaCyc, so a group may be only a fragment of its pathway.

1. Deoxyadenosine kinase (DADNK), EC 2.7.1.76
   ATP + Deoxyadenosine => ADP + DAMP + H+  (cytosol)
   Genes: WP_061917890.1

2. Deoxyguanosine kinase (DGNSK), EC 2.7.1.113, 2.7.1.145, 2.7.1.74
   ATP + Deoxyguanosine => ADP + DGMP + H+  (cytosol)
   Genes: WP_082148866.1

3. Nucleoside diphosphate kinase  ATPIDP (NDPK9), EC 2.7.4.6
   ATP + IDP => ADP + ITP  (cytosol)
   Genes: WP_061916929.1